DNA replication in Roseofilum reptotaenium AO1-A

Class: Genetic information processing. Proteins placed by automatic annotation (unreviewed entries).

Member: ribonucleoside-diphosphate reductase (EC 1.17.4.1). Genes: BI308_05000 (A0A1L9QVN9), BI308_04995 (A0A1L9QW00)
  a 2'-deoxyribonucleoside 5'-diphosphate + [thioredoxin]-disulfide + H2O = a ribonucleoside 5'-diphosphate + [thioredoxin]-dithiol [RHEA:23252]
